Coenzyme F420 biosynthesis in Aciduliprofundum boonei T469

Class: Cofactor biosynthesis. Proteins placed by automatic annotation (unreviewed entries).

Other members. Genes: Aboo_1355 (B5ICS9)
